Amino acid metabolism > biosynthesis > aspartate family > aspartate-derived amino acids > lysine > diaminopimelate decarboxylase
Beta vulgaris, MapMan bin assignment (PLAZA 5.0)

Identifier: 4.1.2.2.3.5
Parent bin: Amino acid metabolism > biosynthesis > aspartate family > aspartate-derived amino acids > lysine

Genes assigned to this bin (1):
- EL10Ac9g21697
